Phytohormone action > abscisic acid > biosynthesis > neoxanthin synthase (ABA4)
Zostera marina, MapMan bin assignment (PLAZA 5.0)

Identifier: 11.1.1.2
Parent bin: Phytohormone action > abscisic acid > biosynthesis

Genes assigned to this bin (2):
- Zosma04g19060
- Zosma06g17860
